MapMan bin: Cell wall organisation > cell wall hydroxycinnamic acids
Species: Magnolia biondii
Database: MapMan bin assignment (PLAZA 5.0)
Identifier: 21.5
Parent bin: Cell wall organisation
Child terms with annotated genes: Cell wall organisation > cell wall hydroxycinnamic acids > hydroxycinnamaldehyde dehydrogenase (1)

Cell wall organisation > cell wall hydroxycinnamic acids > hydroxycinnamaldehyde dehydrogenase (1):
- MBI04_g08932_MAGBIO
